A KEGG organism pathway
Organism: Xylella fastidiosa M12 (Prokaryotes > Bacteria > other Gammaproteobacteria > Xylella)
Projected from a reference pathway through KEGG orthologs, so not all of it need apply to this organism.

[Genes]
* ffs (Xfasm12_R0019): SRP RNA; RNA component of signal recognition particle [K01983]
* Xfasm12_2039: preprotein translocase SecA subunit [K03070; EC 7.4.2.8]
* Xfasm12_1222: protein-export protein SecB [K03071]
* Xfasm12_0193: protein-export membrane protein SecD [K03072]
* Xfasm12_2202: preprotein translocase SecE subunit [K03073]
* Xfasm12_0194: protein-export membrane protein SecF [K03074]
* Xfasm12_0268: protein-export membrane protein SecG [K03075]
* Xfasm12_0514: preprotein translocase SecY subunit [K03076]
* Xfasm12_1442: Signal peptidase I [K03100; EC 3.4.21.89]
* Xfasm12_1577: Signal peptidase II [K03101; EC 3.4.23.36]
* Xfasm12_0057: signal recognition particle protein [K03106; EC 3.6.5.4]
* Xfasm12_1055: cell division protein [K03110]
* Xfasm12_1738: SEC-independent protein translocase [K03116]
* Xfasm12_1739: SEC-independent protein translocase [K03117]
* Xfasm12_1740: SEC-independent protein translocase [K03118]
* Xfasm12_0192: preprotein translocase YajC subunit [K03210]
* Xfasm12_2314: 60kDa inner-membrane protein [K03217]

Name of this pathway: Protein export - Xylella fastidiosa M12
KEGG pathway xfm03060
Class: Genetic Information Processing > Folding, sorting and degradation
